One subsystem of EMBL GEMs Actinomyces provencensis SN12, a genome-scale metabolic model of Actinomyces provencensis SN12: 4 reactions and 1 gene.
The model file names no subsystems; reactions are grouped by the subsystem or pathway that their identifiers have in BiGG, VMH, KEGG or MetaCyc, so a group may be only a fragment of its pathway.

reaction | equation | compartment | EC | gene rule | PMID
3  nucleotidase  3  AMP | H2O + 3'-AMP -> Adenosine + Phosphate | cytosol | 3.1.3.6 | WP_075892938.1 | -
3  nucleotidase  3  UMP | H2O + 3'-UMP -> Phosphate + Uridine | cytosol | 3.1.3.6 | WP_075892938.1 | -
3  nucleotidase  3  cMP | H2O + 3'-cmp -> Cytidine + Phosphate | cytosol | 3.1.3.6 | WP_075892938.1 | -
3  nucleotidase  guanosine 3  phosphate | H2O + 3'-GMP -> Guanosine + Phosphate | cytosol | 3.1.3.6 | WP_075892938.1 | -

Subsystem: Nucleotides and nucleic acids